Organism: Flavobacterium xanthum. Proteins placed by automatic annotation (unreviewed entries).

Sub-pathway: L-threonine from L-aspartate
Step 1 of 5: aspartate kinase (EC 2.7.2.4). Genes: SAMN05443669_100872 (A0A1M7B4D7)
  L-aspartate + ATP = 4-phospho-L-aspartate + ADP [RHEA:23776]
Step 1 of 5: aspartate kinase (EC 2.7.2.4); homoserine dehydrogenase (EC 1.1.1.3). Genes: SAMN05443669_101754 (A0A1M7EL20), SAMN05443669_104210 (A0A1M7JH13)
  L-aspartate + ATP = 4-phospho-L-aspartate + ADP [RHEA:23776]
  L-homoserine + NAD(+) = L-aspartate 4-semialdehyde + NADH + H(+) [RHEA:15757]
  L-homoserine + NADP(+) = L-aspartate 4-semialdehyde + NADPH + H(+) [RHEA:15761]
Step 2 of 5: aspartate-semialdehyde dehydrogenase (EC 1.2.1.11). Genes: asd (SAMN05443669_10617, A0A1M7L3A3)
  L-aspartate 4-semialdehyde + phosphate + NADP(+) = 4-phospho-L-aspartate + NADPH + H(+) [RHEA:24284]
Step 4 of 5: homoserine kinase (EC 2.7.1.39). Genes: thrB (SAMN05443669_101753, A0A1M7EKJ2)
  L-homoserine + ATP = O-phospho-L-homoserine + ADP + H(+) [RHEA:13985]
Step 5 of 5: threonine synthase (EC 4.2.3.1). Genes: SAMN05443669_101752 (A0A1M7EK66)
  O-phospho-L-homoserine + H2O = L-threonine + phosphate [RHEA:10840]

Pathway: L-threonine biosynthesis (amino-acid biosynthesis) in Flavobacterium xanthum.
